Folate biosynthesis - Bombus impatiens (common eastern bumble bee)
KEGG pathway bim00790
Organism: Bombus impatiens (common eastern bumble bee) (Eukaryotes > Animals > Insects > Hymenoptera)
Derived from the reference map by orthology, which does not show that the pathway is active here.
Class: Metabolism > Metabolism of cofactors and vitamins

[Tetrahydrobiopterin biosynthesis, GTP => BH4 (module M00842, complete in this genome)]
1) GTP => Formamidopyrimidine nucleoside triphosphate. GTP + H2O <=> Formamidopyrimidine nucleoside triphosphate (R00428, EC 3.5.4.16). Catalysed by GTP cyclohydrolase IA: Pu (105682126).
2) Formamidopyrimidine nucleoside triphosphate => 2,5-Diaminopyrimidine nucleoside triphosphate. Formamidopyrimidine nucleoside triphosphate + H2O <=> 2,5-Diaminopyrimidine nucleoside triphosphate + Formate (R05046, EC 3.5.4.16). Catalysed by GTP cyclohydrolase IA: Pu.
3) 2,5-Diaminopyrimidine nucleoside triphosphate <=> 2,5-Diamino-6-(5'-triphosphoryl-3',4'-trihydroxy-2'-oxopentyl)-amino-4-oxopyrimidine (R05048, EC 3.5.4.16). Catalysed by GTP cyclohydrolase IA: Pu.
4) 2,5-Diamino-6-(5'-triphosphoryl-3',4'-trihydroxy-2'-oxopentyl)-amino-4-oxopyrimidine => 7,8-Dihydroneopterin 3'-triphosphate. 7,8-Dihydroneopterin 3'-triphosphate + H2O <=> 2,5-Diamino-6-(5'-triphosphoryl-3',4'-trihydroxy-2'-oxopentyl)-amino-4-oxopyrimidine (R04639, EC 3.5.4.16). Catalysed by GTP cyclohydrolase IA: Pu.
5) 7,8-Dihydroneopterin 3'-triphosphate => 6-Pyruvoyltetrahydropterin. 7,8-Dihydroneopterin 3'-triphosphate <=> 6-Pyruvoyltetrahydropterin + Triphosphate (R04286, EC 4.2.3.12). Catalysed by 6-pyruvoyltetrahydropterin/6-carboxytetrahydropterin synthase: purple (100746785).
6) 6-Pyruvoyltetrahydropterin => Tetrahydrobiopterin. Tetrahydrobiopterin + 2 NADP+ <=> 6-Pyruvoyltetrahydropterin + 2 NADPH + 2 H+ (R08208, EC 1.1.1.153). Catalysed by sepiapterin reductase: Sptr (100744982).

[Molybdenum cofactor biosynthesis, GTP => molybdenum cofactor (module M00880, complete in this genome)]
1) GTP => (8S)-3',8-Cyclo-7,8-dihydroguanosine 5'-triphosphate. GTP + S-Adenosyl-L-methionine + Reduced acceptor <=> (8S)-3',8-Cyclo-7,8-dihydroguanosine 5'-triphosphate + 5'-Deoxyadenosine + L-Methionine + Acceptor (R09394, EC 4.1.99.22). Catalysed by GTP 3',8-cyclase / cyclic pyranopterin monophosphate synthase: Mocs1 (100746462).
2) (8S)-3',8-Cyclo-7,8-dihydroguanosine 5'-triphosphate => Precursor Z. (8S)-3',8-Cyclo-7,8-dihydroguanosine 5'-triphosphate + H2O <=> Precursor Z + Diphosphate (R11372, EC 4.6.1.17). Catalysed by GTP 3',8-cyclase / cyclic pyranopterin monophosphate synthase: Mocs1.
3) Precursor Z => Molybdopterin. Precursor Z + 2 Thiocarboxy-[sulfur-carrier protein] <=> Molybdopterin + 2 Sulfur-carrier protein (R09395, EC 2.8.1.12). Catalysed by molybdopterin synthase catalytic subunit: Mocs2B (100742283).
4) Molybdopterin => Adenylated molybdopterin. ATP + Molybdopterin <=> Diphosphate + Adenylated molybdopterin (R09726, EC 2.7.7.75). Catalysed by gephyrin: cin (100749706).
5) Adenylated molybdopterin => Molybdoenzyme molybdenum cofactor. Adenylated molybdopterin + Molybdate <=> Molybdoenzyme molybdenum cofactor + AMP + H2O (R09735, EC 2.10.1.1). Catalysed by gephyrin: cin.

[Tetrahydrofolate biosynthesis, GTP => THF (module M00126, partly present)]
1) GTP => Formamidopyrimidine nucleoside triphosphate. Reaction R00428 (Pu), as in step 1 of module M00842.
2) Formamidopyrimidine nucleoside triphosphate => 2,5-Diaminopyrimidine nucleoside triphosphate. Reaction R05046 (Pu), as in step 2 of module M00842.
3) 2,5-Diaminopyrimidine nucleoside triphosphate => 2,5-Diamino-6-(5'-triphosphoryl-3',4'-trihydroxy-2'-oxopentyl)-amino-4-oxopyrimidine. Reaction R05048 (Pu), as in step 3 of module M00842.
4) 2,5-Diamino-6-(5'-triphosphoryl-3',4'-trihydroxy-2'-oxopentyl)-amino-4-oxopyrimidine => 7,8-Dihydroneopterin 3'-triphosphate. Reaction R04639 (Pu), as in step 4 of module M00842.
5) 7,8-Dihydroneopterin 3'-triphosphate => Dihydroneopterin phosphate. Reaction R04638. No gene is listed for this step.
6) Dihydroneopterin phosphate => 7,8-Dihydroneopterin. Reaction R04621. No gene is listed for this step.
- Alternative to steps 5-6: 7,8-Dihydroneopterin 3'-triphosphate => 7,8-Dihydroneopterin. 7,8-Dihydroneopterin 3'-triphosphate + 3 H2O <=> 7,8-Dihydroneopterin + 3 Orthophosphate (R04620, EC 3.1.3.1). Catalysed by alkaline phosphatase: 100747027, 100747928, 100749624.
7) 7,8-Dihydroneopterin => 6-(Hydroxymethyl)-7,8-dihydropterin. Reaction R03504. No gene is listed for this step.
8) 6-(Hydroxymethyl)-7,8-dihydropterin => 6-Hydroxymethyl-7,8-dihydropterin diphosphate. Reaction R03503. No gene is listed for this step.
9) From the product of step 7: 6-(Hydroxymethyl)-7,8-dihydropterin => Dihydropteroate. Reaction R03066. No gene is listed for this step.
10) From the product of step 8: 6-Hydroxymethyl-7,8-dihydropterin diphosphate => Dihydropteroate. Reaction R03067. No gene is listed for this step.
11) Dihydropteroate => Dihydrofolate. ATP + Dihydropteroate + L-Glutamate <=> ADP + Orthophosphate + Dihydrofolate (R02237, EC 6.3.2.17). Catalysed by folylpolyglutamate synthase: Fpgs1 (100749535).
12) Dihydrofolate <=> Tetrahydrofolate. Tetrahydrofolate + NAD+ <=> Dihydrofolate + NADH + H+ (R00936, EC 1.5.1.3). Catalysed by dihydrofolate reductase: Dhfr (100740397). Alternatively: Tetrahydrofolate + NADP+ <=> Dihydrofolate + NADPH + H+ (R00939, EC 1.5.1.3). Catalysed by dihydrofolate reductase: Dhfr.

[Further reactions]
- 7,8-Dihydroneopterin 3'-triphosphate => 6-Carboxy-5,6,7,8-tetrahydropterin. 7,8-Dihydroneopterin 3'-triphosphate + H2O <=> 6-Carboxy-5,6,7,8-tetrahydropterin + Acetaldehyde + Triphosphate (R09959, EC 4.1.2.50). Catalysed by 6-pyruvoyltetrahydropterin/6-carboxytetrahydropterin synthase: purple.
- Dihydrofolate <=> Folate. Dihydrofolate + NAD+ <=> Folate + NADH + H+ (R02235, EC 1.5.1.3). Catalysed by dihydrofolate reductase: Dhfr.
- Folate => Tetrahydrofolate. Tetrahydrofolate + 2 NAD+ <=> Folate + 2 NADH + 2 H+ (R00937, EC 1.5.1.3). Catalysed by dihydrofolate reductase: Dhfr.
- Tetrahydrofolate <=> THF-L-glutamate. ATP + Tetrahydrofolate + L-Glutamate <=> ADP + Orthophosphate + THF-L-glutamate (R00942, EC 6.3.2.17). Catalysed by folylpolyglutamate synthase: Fpgs1.
- Folate => Tetrahydrofolate. Tetrahydrofolate + 2 NADP+ <=> Folate + 2 NADPH + 2 H+ (R00940, EC 1.5.1.3). Catalysed by dihydrofolate reductase: Dhfr.
- Dihydrofolate <=> Folate. Dihydrofolate + NADP+ <=> Folate + NADPH + H+ (R02236, EC 1.5.1.3). Catalysed by dihydrofolate reductase: Dhfr.
- 6-Pyruvoyltetrahydropterin => 6-Lactoyl-5,6,7,8-tetrahydropterin. 6-Lactoyl-5,6,7,8-tetrahydropterin + NADP+ <=> 6-Pyruvoyltetrahydropterin + NADPH + H+ (R04285, EC 1.1.1.184, 1.1.1.21). Catalysed by aldehyde reductase: 100748867, 100748986, 105680533; carbonyl reductase 1: 100747164.
- 6-Lactoyl-5,6,7,8-tetrahydropterin => Tetrahydrobiopterin. Tetrahydrobiopterin + NADP+ <=> 6-Lactoyl-5,6,7,8-tetrahydropterin + NADPH + H+ (R01813, EC 1.1.1.153). Catalysed by sepiapterin reductase: Sptr.
- Tetrahydrobiopterin => 4a-Hydroxytetrahydrobiopterin. L-Phenylalanine + Tetrahydrobiopterin + Oxygen <=> L-Tyrosine + 4a-Hydroxytetrahydrobiopterin (R07211, EC 1.14.16.1). Catalysed by phenylalanine-4-hydroxylase: Hn (100749265).
- 4a-Hydroxytetrahydrobiopterin => Dihydrobiopterin. 4a-Hydroxytetrahydrobiopterin <=> Dihydrobiopterin + H2O (R04734, EC 4.2.1.96). Catalysed by 4a-hydroxytetrahydrobiopterin dehydratase: Pcd (100741984).
- Dihydrobiopterin <=> Tetrahydrobiopterin. Dihydrobiopterin + NADH + H+ <=> Tetrahydrobiopterin + NAD+ (R01793, EC 1.5.1.34). Catalysed by dihydropteridine reductase: Dhpr (100748115).
- Tetrahydrobiopterin => 4a-Hydroxytetrahydrobiopterin. L-Tyrosine + Tetrahydrobiopterin + Oxygen <=> 3,4-Dihydroxy-L-phenylalanine + 4a-Hydroxytetrahydrobiopterin (R07212, EC 1.14.16.2). Catalysed by tyrosine 3-monooxygenase: ple (100750025).
- Tetrahydrobiopterin => 4a-Hydroxytetrahydrobiopterin. L-Tryptophan + Tetrahydrobiopterin + Oxygen <=> 5-Hydroxy-L-tryptophan + 4a-Hydroxytetrahydrobiopterin (R07213, EC 1.14.16.4). Catalysed by tryptophan 5-monooxygenase: Trhn (100742465).
- Dihydrobiopterin <=> Tetrahydrobiopterin. Dihydrobiopterin + NADPH + H+ <=> Tetrahydrobiopterin + NADP+ (R01794, EC 1.5.1.34). Catalysed by dihydropteridine reductase: Dhpr.
- 7,8-Dihydrobiopterin => Tetrahydrobiopterin. Tetrahydrobiopterin + NADP+ <=> 7,8-Dihydrobiopterin + NADPH + H+ (R11765, EC 1.5.1.3). Catalysed by dihydrofolate reductase: Dhfr.
- Sepiapterin => 7,8-Dihydrobiopterin. 7,8-Dihydrobiopterin + NADP+ <=> Sepiapterin + NADPH + H+ (R02975, EC 1.1.1.153, 1.1.1.184). Catalysed by sepiapterin reductase: Sptr; carbonyl reductase 1: 100747164.
- 6-Pyruvoyltetrahydropterin => 6-(1'-Hydroxy-2'-oxopropyl)-tetrahydropterin. 6-(1'-Hydroxy-2'-oxopropyl)-tetrahydropterin + NADP+ <=> 6-Pyruvoyltetrahydropterin + NADPH + H+ (R11763, EC 1.1.1.153). Catalysed by sepiapterin reductase: Sptr.
- 6-(1'-Hydroxy-2'-oxopropyl)-tetrahydropterin => Tetrahydrobiopterin. Tetrahydrobiopterin + NADP+ <=> 6-(1'-Hydroxy-2'-oxopropyl)-tetrahydropterin + NADPH + H+ (R11764, EC 1.1.1.21). Catalysed by aldehyde reductase: 100748867, 100748986, 105680533.
- Molybdoenzyme molybdenum cofactor => Thio-molybdenum cofactor. Molybdoenzyme molybdenum cofactor + L-Cysteine + Reduced acceptor + H+ <=> Thio-molybdenum cofactor + L-Alanine + H2O + Acceptor (R11583, EC 2.8.1.9). Catalysed by molybdenum cofactor sulfurtransferase: mal (100747497).
- THF-polyglutamate <=> THF-polyglutamate. ATP + THF-polyglutamate(n) + L-Glutamate <=> ADP + Orthophosphate + THF-polyglutamate(n+1) (R04241, EC 6.3.2.17). Catalysed by folylpolyglutamate synthase: Fpgs1.
- THF-polyglutamate => Tetrahydrofolate. THF-polyglutamate + (n-1) H2O <=> Tetrahydrofolate + (n-1) L-Glutamate (R04242, EC 3.4.19.9). Catalysed by gamma-glutamyl hydrolase: 100742651.

[Modules complete in this genome]
- Tetrahydrobiopterin biosynthesis, GTP => BH4 (M00842)
- Molybdenum cofactor biosynthesis, GTP => molybdenum cofactor (M00880)
